# Phosphotransferase system (PTS) - Erythrobacter mangrovi
KEGG pathway emv02060
Organism: Erythrobacter mangrovi (Prokaryotes > Bacteria > Alphaproteobacteria > Erythrobacter)
Genes are placed on KEGG's reference pathway by orthology. The organism may not use every step.
Only part of this genome's gene assignments is listed here.
Class: Environmental Information Processing > Membrane transport

The phosphoenolpyruvate (PEP)-dependent phosphotransferase system (PTS) is a major mechanism used by bacteria for uptake of carbohydrates, particularly hexoses, hexitols, and disaccharides, where the source of energy is from PEP. The PTS consists of two general components, enzyme I (EI) and histidine phosphocarrier protein (HPr), and of membrane-bound sugar specific permeases (enzymes II). Each enzyme II (EII) complex consists of one or two hydrophobic integral membrane domains (domains C and D) and two hydrophilic domains (domains A and B). EII complexes may exist as distinct proteins or as a single multidomain protein. The PTS catalyzes the uptake of carbohydrates and their conversion into their respective phosphoesters during transport. There are four successive phosphoryl transfers in the PTS. Initial autophosphorylation of EI, using PEP as a substrate, is followed by transfer of the phosphoryl group from EI to HPr. EIIA catalyzes the self-phosphoryl transfer from HPr after which the phosphoryl group is transferred to histidine or cysteine residues of EIIB. The sugar is transported through the membrane-bound EIIC and is phosphorylated by the appropriate sugar-specific EIIB.

## Interactions and regulation (reference wiring, genes placed by orthology)
- D-Mannose is linked to HQR01_00995 [manXa] (relation type not given).
- HQR01_00995 [manXa] is linked to D-Mannose 6-phosphate (relation type not given).

## Genes
- HQR01_00995: PTS sugar transporter subunit IIA [K02793; EC 2.7.1.191]
- ptsP (HQR01_12125): phosphoenolpyruvate--protein phosphotransferase [K08484; EC 2.7.3.9]
